Pathway: Base excision repair - Leadbettera azotonutricia
KEGG pathway taz03410
Organism: Leadbettera azotonutricia (Prokaryotes > Bacteria > Spirochaetota > Leadbettera)
Genes are placed on KEGG's reference pathway by orthology. The organism may not use every step.
Class: Genetic Information Processing > Replication and repair

Base excision repair (BER) is the predominant DNA damage repair pathway for the processing of small base lesions, derived from oxidation and alkylation damages. BER is normally defined as DNA repair initiated by lesion-specific DNA glycosylases and completed by either of the two sub-pathways: short-patch BER where only one nucleotide is replaced and long-patch BER where 2-13 nucleotides are replaced. Each sub-pathway of BER relies on the formation of protein complexes that assemble at the site of the DNA lesion and facilitate repair in a coordinated fashion. This process of complex formation appears to provide an increase in specificity and efficiency to the BER pathway, thereby facilitating the maintenance of genome integrity by preventing the accumulation of highly toxic repair intermediates.

## Genes
  nth (TREAZ_0126): endonuclease III [K10773; EC 3.2.2.-, 4.2.99.18]
  TREAZ_3184: endonuclease III (DNA-(apurinic or apyrimidinic site)lyase) [K10773; EC 3.2.2.-, 4.2.99.18]
  TREAZ_0698: A/G-specific adenine glycosylase [K03575; EC 3.2.2.31]
  TREAZ_2090: DNA-3-methyladenine glycosylase 1 [K01246; EC 3.2.2.20]
  TREAZ_0753: DNA polymerase domain protein [K21929; EC 3.2.2.27]
  xth (TREAZ_0245): exodeoxyribonuclease III [K01142; EC 3.1.11.2]
  TREAZ_2726: DNA-directed DNA polymerase [K02335; EC 2.7.7.7]
  recJ (TREAZ_1212): single-stranded-DNA-specific exonuclease RecJ [K07462; EC 3.1.-.-]
  ligA (TREAZ_0569): DNA ligase (NAD(+)) [K01972; EC 6.5.1.2]
